# Amino acid metabolism > amino acid racemization > PLP-dependent serine racemase

Organism: Gossypium hirsutum
Source: MapMan bin assignment (PLAZA 5.0)

Genes assigned to this bin (2):
- Gohir.D12G229800
- Gohir.A12G227500

Identifier: 4.3.1
Parent bin: Amino acid metabolism > amino acid racemization
